# Pentose phosphate pathway - Dickeya ananatis
KEGG pathway dad00030
Organism: Dickeya ananatis (Prokaryotes > Bacteria > Enterobacteria > Dickeya)
Genes are placed on KEGG's reference pathway by orthology. The organism may not use every step.
Only part of this genome's gene assignments is listed here.
Class: Metabolism > Carbohydrate metabolism

Pentose phosphate pathway (Pentose phosphate cycle) (module M00004, complete in this genome):
Step 1: beta-D-Glucose 6-phosphate => D-Glucono-1,5-lactone 6-phosphate. beta-D-Glucose 6-phosphate + NADP+ <=> D-Glucono-1,5-lactone 6-phosphate + NADPH + H+ (R02736, EC 1.1.1.363, 1.1.1.49). Catalysed by glucose-6-phosphate 1-dehydrogenase: zwf (V6C41_17985). Alternatively: beta-D-Glucose 6-phosphate + NAD+ <=> D-Glucono-1,5-lactone 6-phosphate + NADH + H+ (R10907, EC 1.1.1.363). Catalysed by glucose-6-phosphate 1-dehydrogenase: zwf.
Step 2: D-Glucono-1,5-lactone 6-phosphate => 6-Phospho-D-gluconate. D-Glucono-1,5-lactone 6-phosphate + H2O <=> 6-Phospho-D-gluconate (R02035, EC 3.1.1.31). Catalysed by 6-phosphogluconolactonase: pgl (V6C41_14405).
Step 3: 6-Phospho-D-gluconate => D-Ribulose 5-phosphate. 6-Phospho-D-gluconate + NADP+ <=> D-Ribulose 5-phosphate + CO2 + NADPH + H+ (R01528, EC 1.1.1.44). Catalysed by 6-phosphogluconate dehydrogenase: gndA (V6C41_14560). Alternatively: 6-Phospho-D-gluconate + NAD+ <=> D-Ribulose 5-phosphate + CO2 + NADH + H+ (R10221, EC 1.1.1.343). Catalysed by 6-phosphogluconate dehydrogenase: gndA.
Step 4: D-Ribulose 5-phosphate <=> D-Xylulose 5-phosphate (R01529, EC 5.1.3.1). Catalysed by ribulose-phosphate 3-epimerase: rpe (V6C41_06145).
Step 5: From the product of step 3: D-Ribulose 5-phosphate <=> D-Ribose 5-phosphate. D-Ribose 5-phosphate <=> D-Ribulose 5-phosphate (R01056, EC 5.3.1.6). Catalysed by ribose 5-phosphate isomerase A: rpiA (V6C41_05065).
Step 6: D-Ribose 5-phosphate + D-Xylulose 5-phosphate <=> Sedoheptulose 7-phosphate + D-Glyceraldehyde 3-phosphate. Sedoheptulose 7-phosphate + D-Glyceraldehyde 3-phosphate <=> D-Ribose 5-phosphate + D-Xylulose 5-phosphate (R01641, EC 2.2.1.1). Catalysed by transketolase: tkt (V6C41_05105), V6C41_10440.
Step 7: Sedoheptulose 7-phosphate + D-Glyceraldehyde 3-phosphate <=> D-Erythrose 4-phosphate + D-Fructose 6-phosphate (R08575, EC 2.2.1.2). Catalysed by transaldolase: tal (V6C41_04975), tal (V6C41_11985).
Step 8: D-Erythrose 4-phosphate + D-Xylulose 5-phosphate <=> D-Fructose 6-phosphate + D-Glyceraldehyde 3-phosphate. D-Fructose 6-phosphate + D-Glyceraldehyde 3-phosphate <=> D-Erythrose 4-phosphate + D-Xylulose 5-phosphate (R01067, EC 2.2.1.1). Catalysed by transketolase: tkt, V6C41_10440.
Step 9: D-Fructose 6-phosphate <=> alpha-D-Glucose 6-phosphate. alpha-D-Glucose 6-phosphate <=> D-Fructose 6-phosphate (R13199, EC 5.3.1.9). Catalysed by glucose-6-phosphate isomerase: pgi (V6C41_05585).
Step 10: alpha-D-Glucose 6-phosphate <=> beta-D-Glucose 6-phosphate (R02739, EC 5.3.1.9). Catalysed by glucose-6-phosphate isomerase: pgi.

Formaldehyde assimilation, ribulose monophosphate pathway (module M00345, partly present):
Step 1: D-Ribulose 5-phosphate + Formaldehyde <=> D-arabino-Hex-3-ulose 6-phosphate. Reaction R05338.
Step 2: D-arabino-Hex-3-ulose 6-phosphate <=> D-Fructose 6-phosphate. Reaction R05339.
Step 3: D-Fructose 6-phosphate => D-Fructose 1,6-bisphosphate. ATP + D-Fructose 6-phosphate <=> ADP + D-Fructose 1,6-bisphosphate (R00756, EC 2.7.1.11). Catalysed by 6-phosphofructokinase 1: pfkA (V6C41_07125).
Step 4: D-Fructose 1,6-bisphosphate <=> D-Glyceraldehyde 3-phosphate. D-Fructose 1,6-bisphosphate <=> Glycerone phosphate + D-Glyceraldehyde 3-phosphate (R01068, EC 4.1.2.13). Catalysed by fructose-bisphosphate aldolase, class II: fbaA (V6C41_05090).

Further reactions:
* 2-Dehydro-3-deoxy-6-phospho-D-gluconate <=> D-Glyceraldehyde 3-phosphate + Pyruvate (R05605, EC 4.1.2.14). Catalysed by 2-dehydro-3-deoxyphosphogluconate aldolase / (4S)-4-hydroxy-2-oxoglutarate aldolase: V6C41_17990.
* D-Ribose 5-phosphate <=> 5-Phospho-alpha-D-ribose 1-diphosphate. ATP + D-Ribose 5-phosphate <=> AMP + 5-Phospho-alpha-D-ribose 1-diphosphate (R01049, EC 2.7.6.1). Catalysed by ribose-phosphate pyrophosphokinase: prs (V6C41_18825).
* 2-Dehydro-3-deoxy-D-gluconate => 2-Dehydro-3-deoxy-6-phospho-D-gluconate. ATP + 2-Dehydro-3-deoxy-D-gluconate <=> ADP + 2-Dehydro-3-deoxy-6-phospho-D-gluconate (R01541, EC 2.7.1.45). Catalysed by 2-dehydro-3-deoxygluconokinase: kdgK (V6C41_07455).
* D-Fructose 1,6-bisphosphate => D-Fructose 6-phosphate. D-Fructose 1,6-bisphosphate + H2O <=> D-Fructose 6-phosphate + Orthophosphate (R00762, EC 3.1.3.11). Catalysed by fructose-1,6-bisphosphatase II: glpX (V6C41_06930); fructose-1,6-bisphosphatase I: fbp (V6C41_05155).
* alpha-D-Glucose 6-phosphate <=> beta-D-Fructose 6-phosphate (R02740, EC 5.3.1.9). Catalysed by glucose-6-phosphate isomerase: pgi.
* D-Gluconic acid => 6-Phospho-D-gluconate. ATP + D-Gluconic acid <=> ADP + 6-Phospho-D-gluconate (R01737, EC 2.7.1.12). Catalysed by gluconokinase: V6C41_06385.
* D-Gluconic acid <=> 2-Keto-D-gluconic acid. D-Gluconic acid + NADP+ <=> 2-Keto-D-gluconic acid + NADPH + H+ (R01739, EC 1.1.1.215). Catalysed by glyoxylate/hydroxypyruvate/2-ketogluconate reductase: ghrB (V6C41_08695).
* D-Ribose <=> D-Ribose 5-phosphate. ATP + D-Ribose <=> ADP + D-Ribose 5-phosphate (R01051, EC 2.7.1.15). Catalysed by ribokinase: rbsK (V6C41_09320).
* alpha-D-Ribose 1-phosphate <=> D-Ribose 5-phosphate (R01057, EC 5.4.2.2, 5.4.2.7). Catalysed by phosphoglucomutase: pgm (V6C41_14115); phosphopentomutase: deoB (V6C41_11380).
* 2-Deoxy-D-ribose 1-phosphate <=> 2-Deoxy-D-ribose 5-phosphate (R02749, EC 5.4.2.7). Catalysed by phosphopentomutase: deoB.
* 2-Deoxy-D-ribose 5-phosphate <=> D-Glyceraldehyde 3-phosphate. 2-Deoxy-D-ribose 5-phosphate <=> D-Glyceraldehyde 3-phosphate + Acetaldehyde (R01066, EC 4.1.2.4). Catalysed by deoxyribose-phosphate aldolase: deoC (V6C41_11370).
* Deoxyribose <=> 2-Deoxy-D-ribose 5-phosphate. 2-Deoxy-D-ribose 5-phosphate + ADP <=> Deoxyribose + ATP (R02750, EC 2.7.1.15). Catalysed by ribokinase: rbsK.
* D-Ribose 1,5-bisphosphate => 5-Phospho-alpha-D-ribose 1-diphosphate. D-Ribose 1,5-bisphosphate + ATP <=> 5-Phospho-alpha-D-ribose 1-diphosphate + ADP (R06836, EC 2.7.4.23). Catalysed by ribose 1,5-bisphosphokinase: phnN (V6C41_15950).

Modules complete in this genome:
* Glucuronate degradation, glucuronate => pyruvate + glyceraldehyde-3P (M00061)
* Pentose phosphate pathway (Pentose phosphate cycle) (M00004)
* PRPP biosynthesis, ribose-5P => PRPP (M00005)
* Pentose phosphate pathway, oxidative phase, glucose-6P => ribulose-5P (M00006)
* Pentose phosphate pathway, non-oxidative phase, fructose-6P => ribose-5P (M00007)
* Galacturonate degradation, bacteria, galacturonate => pyruvate + glyceraldehyde-3P (M00631)
